# Protein biosynthesis > organelle machinery > plastidial ribosome > large ribosomal subunit proteome > component psRPL17

Organism: Triticum turgidum
Source: MapMan bin assignment (PLAZA 5.0)

Genes assigned to this bin (2):
- TRITD5Bv1G228660
- TRITD5Av1G229240

Identifier: 17.7.2.1.15
Parent bin: Protein biosynthesis > organelle machinery > plastidial ribosome > large ribosomal subunit proteome
